Organism: Falsirhodobacter algicola. Proteins placed by automatic annotation (unreviewed entries).

Sub-pathway: phosphatidylethanolamine from CDP-diacylglycerol
Step 2 of 2: phosphatidylserine decarboxylase (EC 4.1.1.65). Genes: psd (GR316_07790, A0A8J8SL67)
  a 1,2-diacyl-sn-glycero-3-phospho-L-serine + H(+) = a 1,2-diacyl-sn-glycero-3-phosphoethanolamine + CO2 [RHEA:20828]

Pathway: phosphatidylethanolamine biosynthesis (phospholipid metabolism) in Falsirhodobacter algicola.
